Clusters of the STRING functional association network
Organism: Brucella intermedia
Each line gives the genes, then the name.

fabZ, accA, accD, OAE46227.1, OAE46228.1, fabA, OAE46660.1, OAE46807.1, acpP, OAE46696.1, OAE40861.1, OAE40862.1, fabH -> Fatty acid biosynthesis, and FabA-like domain
fabZ, OAE46807.1, acpP, OAE46696.1, fabH -> 3-oxoacyl-[acyl-carrier-protein] synthase activity, and FabA-like domain
OAE44122.1, OAE44564.1, OAE46284.1, OAE46685.1, OAE42130.1, OAE42331.1, OAE42498.1, OAE42517.1, OAE41094.1, fabG, OAE48509.1, OAE49055.1, OAE49307.1 -> Short-chain dehydrogenase/reductase SDR
OAE44122.1, OAE46685.1, OAE42331.1, OAE41094.1, fabG, OAE49055.1 -> Mixed, incl. 3-oxoacyl-[acyl-carrier-protein] reductase (NADPH) activity, and Enoyl-(Acyl carrier protein) reductase
OAE44564.1, OAE42130.1, OAE42498.1, OAE42517.1, OAE49307.1 -> Mixed, incl. Sphingolipid metabolism, and Enoyl-(Acyl carrier protein) reductase
OAE37065.1, OAE37066.1, OAE37160.1, OAE37067.1, OAE37068.1 -> Mixed, incl. Transcription regulator HTH, AraC, N-terminal, and Sphingolipid metabolism
OAE37786.1, OAE37787.1, OAE37788.1, OAE49297.1, OAE49338.1 -> Zinc-binding dehydrogenase, and Nodulation protein N-like
OAE43864.1, purU, OAE43883.1, OAE43884.1, OAE43885.1, OAE44515.1, OAE44100.1, OAE44101.1, OAE44218.1, OAE44254.1, OAE44352.1, OAE46109.1, OAE46419.1, OAE46420.1, OAE46455.1, OAE46456.1, OAE46457.1, OAE46458.1, OAE46550.1, OAE42152.1, OAE42247.1, OAE42655.1, OAE42478.1, glyA, OAE41064.1, OAE41134.1, OAE39614.1, folD, OAE39661.1, OAE39663.1, OAE39765.1, OAE39797.1, gcvT, gcvH, gcvP, OAE39831.1, OAE38574.1, OAE38583.1, OAE38584.1, OAE38707.1, OAE38708.1, OAE38709.1, OAE38710.1, OAE38711.1, OAE38712.1, OAE38713.1, OAE38714.1, OAE38787.1, OAE49047.1, OAE49066.1, OAE49067.1, OAE49068.1, OAE49069.1, OAE49398.1, OAE37154.1, OAE37011.1, OAE37155.1, OAE37156.1 -> Mixed, incl. FAD/NAD(P)-binding domain superfamily, and Glycine metabolic process
purU, OAE44100.1, OAE44101.1, OAE44218.1, OAE44352.1, OAE46455.1, OAE46456.1, OAE46457.1, OAE46458.1, OAE46550.1, OAE42152.1, OAE42247.1, OAE42478.1, glyA, OAE41064.1, OAE41134.1, OAE39614.1, folD, OAE39765.1, OAE39797.1, gcvT, gcvH, gcvP, OAE39831.1, OAE38574.1, OAE38583.1, OAE38584.1, OAE38707.1, OAE38708.1, OAE38709.1, OAE38710.1, OAE38711.1, OAE38712.1, OAE38713.1, OAE38714.1, OAE38787.1, OAE49047.1, OAE49066.1, OAE49067.1, OAE49068.1, OAE49069.1 -> Mixed, incl. Alpha-amino acid catabolic process, and Tetrahydrofolate metabolic process
purU, OAE44100.1, OAE44101.1, OAE44218.1, OAE44352.1, OAE46455.1, OAE46456.1, OAE46457.1, OAE46458.1, OAE46550.1, OAE42247.1, OAE42478.1, glyA, OAE41064.1, OAE41134.1, OAE39614.1, folD, OAE39765.1, OAE39797.1, gcvT, gcvH, gcvP, OAE38574.1, OAE38583.1, OAE38584.1, OAE38787.1, OAE49047.1 -> Mixed, incl. GTP-binding protein TrmE/Aminomethyltransferase GcvT, domain 1, and Glycine metabolic process
purU, OAE44218.1, OAE44352.1, OAE46455.1, OAE46456.1, OAE46457.1, OAE46458.1, OAE46550.1, OAE42247.1, glyA, folD, OAE39765.1, gcvT, gcvH, gcvP, OAE38574.1, OAE38787.1, OAE49047.1 -> Mixed, incl. GTP-binding protein TrmE/Aminomethyltransferase GcvT, domain 1, and Glycine metabolic process
OAE44218.1, OAE46455.1, OAE46456.1, OAE46457.1, OAE46458.1, glyA, folD, gcvT, gcvH, gcvP, OAE38574.1 -> GTP-binding protein TrmE/Aminomethyltransferase GcvT, domain 1, and Glycine cleavage complex
OAE44218.1, OAE46456.1, OAE46457.1, OAE46458.1, OAE38574.1 -> GTP-binding protein TrmE/Aminomethyltransferase GcvT, domain 1
glyA, folD, gcvT, gcvH, gcvP -> Glycine catabolic process, and Tetrahydrofolate interconversion
OAE44100.1, OAE44101.1, OAE41134.1, OAE39614.1, OAE39797.1 -> Mixed, incl. Rieske [2Fe-2S] domain, and Oxidoreductase FAD/NAD(P)-binding
OAE42152.1, OAE39831.1, OAE38707.1, OAE38708.1, OAE38709.1, OAE38710.1, OAE38711.1, OAE38712.1, OAE38713.1, OAE38714.1, OAE49066.1, OAE49067.1, OAE49068.1, OAE49069.1 -> Mixed, incl. Alanine catabolic process, and BFD-like [2Fe-2S]-binding domain
OAE38707.1, OAE38708.1, OAE38709.1, OAE38710.1, OAE38711.1, OAE38712.1, OAE38713.1 -> Mixed, incl. BFD-like [2Fe-2S]-binding domain, and 2Fe-2S iron-sulfur cluster binding domain
OAE39831.1, OAE49066.1, OAE49067.1, OAE49068.1, OAE49069.1 -> D-amino-acid dehydrogenase activity, and RutC family, YoaB-like
OAE43864.1, OAE43883.1, OAE43884.1, OAE43885.1, OAE44515.1, OAE44254.1, OAE46109.1, OAE46419.1, OAE46420.1, OAE42655.1, OAE39661.1, OAE39663.1, OAE49398.1, OAE37154.1, OAE37011.1, OAE37155.1, OAE37156.1 -> Mixed, incl. Amine catabolic process, and Biotin metabolic process
OAE43864.1, OAE44254.1, OAE46109.1, OAE42655.1, OAE39661.1, OAE39663.1, OAE49398.1, OAE37154.1, OAE37011.1, OAE37155.1, OAE37156.1 -> Mixed, incl. Amine catabolic process, and Peptidase M19
OAE43864.1, OAE46109.1, OAE42655.1, OAE39661.1, OAE39663.1 -> Amine catabolic process, and Glutamine synthetase, glycine-rich site
OAE46429.1, OAE46430.1, OAE46431.1, OAE46432.1, OAE42110.1, OAE42505.1, OAE39783.1, OAE39784.1, OAE39785.1, OAE39786.1, OAE39787.1, OAE39788.1, OAE39789.1, OAE39790.1, OAE40005.1 -> Mixed, incl. Alcohol dehydrogenase (NAD+) activity, and Aldehyde dehydrogenase, cysteine active site
OAE39787.1, OAE39788.1, OAE39789.1, OAE39790.1, OAE40005.1 -> Mixed, incl. Uncharacterised conserved protein UCP029730, and Tripartite ATP-independent periplasmic transporter complex
OAE46429.1, OAE46430.1, OAE46431.1, OAE46432.1, OAE42110.1, OAE42505.1 -> Mixed, incl. Glycolytic fermentation, and Iron-type alcohol dehydrogenase-like
OAE43896.1, OAE43897.1, OAE44516.1, OAE43898.1, OAE43899.1, OAE43900.1, OAE43901.1, OAE43902.1, OAE44110.1, OAE46053.1, OAE46367.1, OAE42102.1, OAE42378.1, OAE42575.1, OAE42669.1, OAE41196.1, A7J42_16240, OAE48700.1, OAE48701.1, OAE48702.1, OAE48042.1, OAE38611.1, OAE38612.1, OAE38613.1, OAE37061.1 -> Mixed, incl. Alpha/Beta hydrolase fold, and Peptidase M3A/M3B
OAE46367.1, OAE42378.1, OAE42575.1, OAE42669.1, OAE41196.1, A7J42_16240, OAE48700.1, OAE48701.1, OAE48702.1, OAE48042.1, OAE38611.1, OAE38612.1, OAE38613.1, OAE37061.1 -> Mixed, incl. Alpha/beta hydrolase fold, and Peptidase M3A/M3B
OAE42378.1, OAE42575.1, OAE38612.1, OAE38613.1, OAE37061.1 -> Alpha/beta hydrolase fold, and Peptidase M3A/M3B
A7J42_16240, OAE48700.1, OAE48701.1, OAE48702.1, OAE38611.1 -> Mixed, incl. BetI-type transcriptional repressor, C-terminal, and Alpha/beta hydrolase family
OAE43896.1, OAE43897.1, OAE44516.1, OAE43898.1, OAE43899.1, OAE43900.1, OAE43901.1, OAE43902.1, OAE44110.1, OAE46053.1, OAE42102.1 -> Mostly uncharacterized, incl. Globin/Protoglobin, and seryl-tRNA aminoacylation
OAE43897.1, OAE44516.1, OAE43898.1, OAE43899.1, OAE43900.1 -> Mixed, incl. seryl-tRNA aminoacylation, and Galactose-binding-like domain superfamily
rpmB, rpsT, rpmG, rpmE, rpmF -> L28p-like, and Zinc-binding ribosomal protein
lldD, OAE44538.1, OAE44151.1, ndvA, OAE44415.1, OAE44416.1, OAE44417.1, OAE44421.1, OAE46758.1, OAE46505.1, OAE46506.1, OAE46792.1, OAE46508.1, OAE46593.1, OAE46798.1, OAE46594.1, OAE46595.1, OAE46647.1, OAE46648.1, OAE46649.1, OAE42459.1, OAE42460.1, OAE42461.1, OAE41080.1, OAE39907.1, OAE39908.1, OAE37737.1, OAE37738.1, OAE37739.1, OAE37740.1, OAE36443.1, OAE36444.1, OAE49397.1, OAE37008.1 -> Mixed, incl. D-isomer specific 2-hydroxyacid dehydrogenase, NAD-binding domain, and Lactate metabolic process
lldD, OAE44538.1, OAE44151.1, OAE44421.1, OAE46758.1, OAE46593.1, OAE46798.1, OAE46594.1, OAE46595.1, OAE42459.1, OAE42460.1, OAE42461.1, OAE41080.1, OAE39907.1, OAE39908.1, OAE37737.1, OAE37738.1, OAE37739.1, OAE37740.1, OAE36443.1, OAE36444.1, OAE49397.1, OAE37008.1 -> Mixed, incl. D-isomer specific 2-hydroxyacid dehydrogenase, NAD-binding domain, and FAD-linked oxidase, C-terminal
lldD, OAE44421.1, OAE46758.1, OAE46593.1, OAE46798.1, OAE46594.1, OAE46595.1, OAE42459.1, OAE42460.1, OAE42461.1, OAE41080.1, OAE39907.1, OAE39908.1, OAE49397.1, OAE37008.1 -> Mixed, incl. D-isomer specific 2-hydroxyacid dehydrogenase, NAD-binding domain, and FAD-linked oxidase, C-terminal
lldD, OAE44421.1, OAE42459.1, OAE42460.1, OAE42461.1, OAE41080.1 -> Mixed, incl. FAD-linked oxidase, C-terminal, and Anaerobic respiration
OAE46758.1, OAE46593.1, OAE46798.1, OAE46594.1, OAE46595.1, OAE49397.1, OAE37008.1 -> Mixed, incl. D-isomer specific 2-hydroxyacid dehydrogenase, NAD-binding domain, and Acetolactate synthase complex
OAE37737.1, OAE37738.1, OAE37739.1, OAE37740.1, OAE36443.1, OAE36444.1 -> L-serine biosynthetic process, and Bile acid:sodium symporter/arsenical resistance protein Acr3
ndvA, OAE44415.1, OAE44416.1, OAE44417.1, OAE46505.1, OAE46506.1, OAE46792.1, OAE46508.1 -> Mixed, incl. Phosphoglycolate phosphatase activity, and Polyketide cyclase / dehydrase and lipid transport
OAE39848.1, OAE38679.1, OAE38680.1, OAE38681.1, OAE38686.1 -> Oxoprolinase family, and Endoribonuclease L-PSP/chorismate mutase-like
OAE44266.1, OAE44549.1, OAE44360.1, OAE44361.1, OAE44362.1, OAE44363.1, OAE44406.1, OAE44563.1, OAE44431.1, OAE44432.1, OAE44573.1, OAE46735.1, gpsA, psd, OAE46683.1, OAE42083.1, OAE42084.1, OAE42419.1, OAE42420.1, OAE42436.1, OAE42567.1, OAE42568.1, OAE42569.1, OAE42570.1, OAE42571.1, OAE42572.1, OAE42573.1, aat, OAE40888.1, plsX, OAE41057.1, OAE41072.1, OAE41096.1, OAE41262.1, plsY, OAE38552.1, OAE49327.1, OAE49329.1, OAE49330.1 -> Mixed, incl. Glycerophospholipid metabolism, and Leucyltransferase activity
